Organism: Panicum hallii
Source: MapMan bin assignment (PLAZA 5.0)

Genes assigned to this bin (1):
- Pahal.8G057300

MapMan bin: Protein translocation > chloroplast > inner envelope Sec2 post-import insertion system > component SecA2
Identifier: 23.1.4.1
Parent bin: Protein translocation > chloroplast > inner envelope Sec2 post-import insertion system
